Organism: Candidatus Kinetoplastibacterium desouzaii TCC079E, genome GCF_000340795.1 (Betaproteobacteria); 11 of 15 orthologous groups of one pathway present.

- AccA, Acetyl-CoA carboxylase alpha subunit (COG0825; EC 6.4.1.2): CDSE_RS00865 (WP_015396132.1, 320 aa)
- AccB, Biotin carboxyl carrier protein (COG0511): CDSE_RS01625 (WP_015396268.1, 567 aa), CDSE_RS03250 (WP_015396577.1, 142 aa)
- AccC, Biotin carboxylase (COG0439; EC 6.3.4.14): CDSE_RS03245 (WP_015396576.1, 448 aa)
- AccD, Acetyl-CoA carboxylase beta subunit (COG0777; EC 6.4.1.2): CDSE_RS02470 (WP_015396431.1, 286 aa)
- FabD, Malonyl CoA-acyl carrier protein transacylase (COG0331; EC 2.3.1.39): CDSE_RS02430 (WP_015396423.1, 310 aa)
- FabH, 3-oxoacyl-[acyl-carrier-protein] synthase III (COG0332; EC 2.3.1.41;EC 2.3.1.180): CDSE_RS02435 (WP_015396424.1, 327 aa)
- FabG, 3-oxoacyl-[acyl-carrier-protein] reductase (COG1028; EC 1.1.1.100): CDSE_RS02425 (WP_015396422.1, 245 aa)
- FabA, 3-hydroxymyristoyl/3-hydroxydecanoyl-[acyl carrier protein] dehydratase (COG0764; EC 4.2.1.59): CDSE_RS01755 (WP_015396294.1, 150 aa)
- FabI, Enoyl-[acyl-carrier-protein] reductase (COG0623; EC 1.3.1.9): CDSE_RS03145 (WP_015396557.1, 258 aa)
- FabB, 3-oxoacyl-[acyl-carrier-protein] synthase (COG0304; EC 2.3.1.41): CDSE_RS02415 (WP_015396420.1, 409 aa)
- AcpP, Acyl carrier protein (COG0236): CDSE_RS02420 (WP_015396421.1, 78 aa)
Not found in this genome: PaaJ (COG0183), FadB (COG1250), CaiD (COG1024), CaiA (COG1960)

Pathway or system: Fatty acids biosynthesis.
